NAD(+) biosynthesis in Pseudozyma hubeiensis SY62

Class: Cofactor biosynthesis. Proteins placed by automatic annotation (unreviewed entries).

Sub-pathway: NAD(+) from nicotinamide D-ribonucleotide
Step 1 of 1: nicotinamide-nucleotide adenylyltransferase (EC 2.7.7.1). Genes: PHSY_004471 (R9P6N3)
  beta-nicotinamide D-ribonucleotide + ATP + H(+) = diphosphate + NAD(+) [RHEA:21360]

Sub-pathway: nicotinate D-ribonucleotide from nicotinate
Step 1 of 1: nicotinate phosphoribosyltransferase (EC 6.3.4.21). Genes: PHSY_003628 (R9P421)
  5-phospho-alpha-D-ribose 1-diphosphate + nicotinate + ATP + H2O = nicotinate beta-D-ribonucleotide + ADP + phosphate + diphosphate [RHEA:36163]

Sub-pathway: quinolinate from L-kynurenine
Step 1 of 3: kynurenine 3-monooxygenase (EC 1.14.13.9). Genes: BNA4 (PHSY_005712, R9P9Q8)
  L-kynurenine + NADPH + O2 + H(+) = 3-hydroxy-L-kynurenine + NADP(+) + H2O [RHEA:20545]
Step 2 of 3: kynureninase (EC 3.7.1.3). Genes: BNA5 (PHSY_006034, R9PK12)
  3-hydroxy-L-kynurenine + H2O = 3-hydroxyanthranilate + L-alanine + H(+) [RHEA:25143]
  L-kynurenine + H2O = anthranilate + L-alanine + H(+) [RHEA:16813]
Step 3 of 3: 3-hydroxyanthranilate 3,4-dioxygenase (EC 1.13.11.6). Genes: BNA1 (PHSY_002887, R9P294)
  3-hydroxyanthranilate + O2 = (2Z,4Z)-2-amino-3-carboxymuconate 6-semialdehyde [RHEA:17953]

Sub-pathway: nicotinate D-ribonucleotide from quinolinate
Step 1 of 1: nicotinate-nucleotide diphosphorylase (carboxylating) (EC 2.4.2.19). Genes: PHSY_007438 (R9PP23)
  nicotinate beta-D-ribonucleotide + CO2 + diphosphate = quinolinate + 5-phospho-alpha-D-ribose 1-diphosphate + 2 H(+) [RHEA:12733]

Sub-pathway: deamido-NAD(+) from nicotinate D-ribonucleotide
Step 1 of 1: nicotinate-nucleotide adenylyltransferase (EC 2.7.7.18); nicotinamide-nucleotide adenylyltransferase (EC 2.7.7.1). Genes: PHSY_000739 (R9NX85)
  nicotinate beta-D-ribonucleotide + ATP + H(+) = deamido-NAD(+) + diphosphate [RHEA:22860]
  beta-nicotinamide D-ribonucleotide + ATP + H(+) = diphosphate + NAD(+) [RHEA:21360]

Sub-pathway: NAD(+) from deamido-NAD(+) (L-Gln route)
Step 1 of 1: NAD(+) synthase (glutamine-hydrolyzing) (EC 6.3.5.1). Genes: PHSY_001302 (R9NYL3)
  deamido-NAD(+) + L-glutamine + ATP + H2O = L-glutamate + AMP + diphosphate + NAD(+) + H(+) [RHEA:24384]
